# Motor proteins - Chlorella variabilis
KEGG pathway cvr04814
Organism: Chlorella variabilis (Eukaryotes > Plants > Green algae > Trebouxiophyceae)
Derived from the reference map by orthology, which does not show that the pathway is active here.
Class: Cellular Processes > Cell motility

Genes
- CHLNCDRAFT_27579: hypothetical protein [K10418]
- CHLNCDRAFT_19114: hypothetical protein [K10419]
- CHLNCDRAFT_21434: hypothetical protein [K10420]
- CHLNCDRAFT_133411: hypothetical protein [K10408]
- CHLNCDRAFT_37234: hypothetical protein [K10408]
- CHLNCDRAFT_59252: hypothetical protein [K10408]
- CHLNCDRAFT_21762: hypothetical protein [K10409]
- CHLNCDRAFT_135001: hypothetical protein [K11143]
- CHLNCDRAFT_138141: hypothetical protein [K24722]
- CHLNCDRAFT_135528: hypothetical protein [K10411]
- CHLNCDRAFT_138129: hypothetical protein [K10412]
- CHLNCDRAFT_33793: alpha-tubulin [K07374]
- CHLNCDRAFT_48975: tubulin beta chain [K07375]
- CHLNCDRAFT_29164: hypothetical protein [K10389]
- CHLNCDRAFT_37158: hypothetical protein [K20196]
- CHLNCDRAFT_139946: hypothetical protein [K25388]
- CHLNCDRAFT_36044: hypothetical protein [K10398]
- CHLNCDRAFT_10695: hypothetical protein [K11498]
- CHLNCDRAFT_135529: hypothetical protein [K10397]
- CHLNCDRAFT_16969: hypothetical protein [K10393]
- CHLNCDRAFT_25512: hypothetical protein [K10357]
- CHLNCDRAFT_34523: hypothetical protein [K10357]
- CHLNCDRAFT_136976: hypothetical protein [K10355]
- CHLNCDRAFT_142719: hypothetical protein
- CHLNCDRAFT_26915: hypothetical protein
